A KEGG organism pathway
Organism: Rhizobium tropici (Prokaryotes > Bacteria > Alphaproteobacteria > Rhizobium)
Projected from a reference pathway through KEGG orthologs, so not all of it need apply to this organism.

## Genes
* RTCIAT899_CH08440: serine acetyltransferase [K00640; EC 2.3.1.30]
* RTCIAT899_CH15440: serine acetyltransferase [K00640; EC 2.3.1.30]
* RTCIAT899_CH17465: cellobiosyl-diphosphoprenyl alpha-mannosyltransferase protein [K13657; EC 2.4.1.252]
* RTCIAT899_PC02160: galactosyl transferase [K16566]
* exoY (RTCIAT899_PC07145): succinoglycan biosynthesis galactosyltransferase ExoY [K16566]
* exoA (RTCIAT899_PC07100): succinoglycan biosynthesis glycosyltransferase ExoA [K16557; EC 2.4.-.-]
* exoL (RTCIAT899_PC07105): succinoglycan biosynthesis protein ExoL [K16558; EC 2.-.-.-]
* exoM (RTCIAT899_PC07095): succinoglycan biosynthesis glycosyltransferase ExoM [K16556; EC 2.4.-.-]
* RTCIAT899_CH07650: exopolysaccharide production protein ExoZ [K16568]
* RTCIAT899_CH18075: putative acyltransferase [K16568]
* RTCIAT899_PC02785: putative acyltransferase [K16568]
* exoZ (RTCIAT899_PC07160): succinoglycan biosynthesis acetyltransferase ExoZ [K16568]
* exoO (RTCIAT899_PC07090): succinoglycan biosynthesis glycosyltransferase ExoO [K16555; EC 2.4.-.-]
* exoU (RTCIAT899_PC07135): succinoglycan biosynthesis glycosyltransferase ExoU [K16564; EC 2.4.-.-]
* exoW (RTCIAT899_PC07125): succinoglycan biosynthesis glycosyltransferase ExoW [K16562; EC 2.4.-.-]
* exoV (RTCIAT899_PC07130): succinoglycan biosynthesis pyruvyltransferase ExoV [K16563]
* RTCIAT899_PC06685: putative galactosyl transferase [K25911]
* RTCIAT899_PC05535: exopolysaccharide polymerization protein [K25913]

The pathway described above: Exopolysaccharide biosynthesis - Rhizobium tropici
KEGG pathway rtr00543
Class: Metabolism > Glycan biosynthesis and metabolism

Extracellular polysaccharides or exopolysaccharides (EPS) are diverse macromolecules synthesized by microorganisms and secreted into the surrounding environment. Major parts of biofilms for bacterial communities are formed by exopolysaccharides, such as colonic acid, alginate, Psl polysaccharide, poly-N-acetyl-glucosamine and vibrio polysaccharide. Other examples of EPSs include amylovoran and stewartan in plant-pathogenic bacteria, as well as industrially used xanthan.
